L-leucine biosynthesis in Xanthomonas campestris pv. campestris str. B100

Class: Amino-acid biosynthesis. Proteins placed by automatic annotation (unreviewed entries).

Sub-pathway: L-leucine from 3-methyl-2-oxobutanoate
Step 2 of 4: 3-isopropylmalate dehydratase (EC 4.2.1.33). Genes: leuC (XCCB100_0866, B0RP24), leuD (XCCB100_0867, B0RP25)
  (2R,3S)-3-isopropylmalate = (2S)-2-isopropylmalate [RHEA:32287]
Step 3 of 4: 3-isopropylmalate dehydrogenase (EC 1.1.1.85). Genes: leuB (XCCB100_0869, B0RP27)
  (2R,3S)-3-isopropylmalate + NAD(+) = 4-methyl-2-oxopentanoate + CO2 + NADH [RHEA:32271]
Step 4 of 4: branched-chain-amino-acid transaminase (EC 2.6.1.42). Genes: ilvE (XCCB100_3500, B0RUC3)
  L-leucine + 2-oxoglutarate = 4-methyl-2-oxopentanoate + L-glutamate [RHEA:18321]
  L-isoleucine + 2-oxoglutarate = (S)-3-methyl-2-oxopentanoate + L-glutamate [RHEA:24801]
  L-valine + 2-oxoglutarate = 3-methyl-2-oxobutanoate + L-glutamate [RHEA:24813]
